Organism: Hordeum vulgare
Source: MapMan bin assignment (PLAZA 5.0)

Genes assigned to this bin (1):
- Horvu_MOREX_1H01G329700

MapMan bin: Cell wall organisation > hemicellulose > xyloglucan > modification and degradation > xyloglucan O-acetyltransferase (AXY9)
Identifier: 21.2.1.2.1
Parent bin: Cell wall organisation > hemicellulose > xyloglucan > modification and degradation
